RNA processing > organelle machinery > RNA modification > C-to-U RNA editing > PPR-type RNA editing factor activities > RNA editing factor (MEF18)
Brassica oleracea, MapMan bin assignment (PLAZA 5.0)

Identifier: 16.11.3.3.4.13
Parent bin: RNA processing > organelle machinery > RNA modification > C-to-U RNA editing > PPR-type RNA editing factor activities

Genes assigned to this bin (1):
- BolC9t58614H
